Malonyl-CoA biosynthesis in Penicillium roqueforti FM164

Class: Lipid metabolism. Proteins placed by automatic annotation (unreviewed entries).

Sub-pathway: malonyl-CoA from acetyl-CoA
Step 1 of 1: biotin carboxylase (EC 6.3.4.14); acetyl-CoA carboxylase (EC 6.4.1.2). Genes: cut6 (PROQFM164_S01g000869, W6PT53)
  N(6)-biotinyl-L-lysyl-[protein] + hydrogencarbonate + ATP = N(6)-carboxybiotinyl-L-lysyl-[protein] + ADP + phosphate + H(+) [RHEA:13501]
  hydrogencarbonate + acetyl-CoA + ATP = malonyl-CoA + ADP + phosphate + H(+) [RHEA:11308]
